MapMan bin: Protein translocation > peroxisome > importomer translocation system > cargo-receptor system > component Pex5
Species: Trifolium pratense
Database: MapMan bin assignment (PLAZA 5.0)
Identifier: 23.4.1.1.1
Parent bin: Protein translocation > peroxisome > importomer translocation system > cargo-receptor system

Genes assigned to this bin (2):
- TPR.G16705
- TPR.G8441
